Protoheme biosynthesis in Martinezella paranaensis

Class: Porphyrin-containing compound metabolism. Proteins placed by automatic annotation (unreviewed entries).

Sub-pathway: protoheme from protoporphyrin-IX
Step 1 of 1: protoporphyrin ferrochelatase (EC 4.98.1.1); coproporphyrin ferrochelatase (EC 4.99.1.9). Genes: hemH (GGD50_001566, A0A7W8XP27)
  heme b + 2 H(+) = protoporphyrin IX + Fe(2+) [RHEA:22584]
  Fe-coproporphyrin III + 2 H(+) = coproporphyrin III + Fe(2+) [RHEA:49572]
